LPS lipid A biosynthesis in Paenibacillus cremeus

Class: Bacterial outer membrane biogenesis. Proteins placed by automatic annotation (unreviewed entries).

Member: glucosamine-1-phosphate N-acetyltransferase (EC 2.3.1.157); UDP-N-acetylglucosamine diphosphorylase (EC 2.7.7.23). Genes: glmU (FPZ49_27390, A0A559K3V1)
  alpha-D-glucosamine 1-phosphate + acetyl-CoA = N-acetyl-alpha-D-glucosamine 1-phosphate + CoA + H(+) [RHEA:13725]
  N-acetyl-alpha-D-glucosamine 1-phosphate + UTP + H(+) = UDP-N-acetyl-alpha-D-glucosamine + diphosphate [RHEA:13509]
